L-arabinose degradation via L-ribulose in Paenibacillus antri

Class: Carbohydrate degradation. Proteins placed by automatic annotation (unreviewed entries).

Sub-pathway: D-xylulose 5-phosphate from L-arabinose (bacterial route)
Step 1 of 3: L-arabinose isomerase (EC 5.3.1.4). Genes: araA (FE782_05840, A0A5R9GLZ3)
  beta-L-arabinopyranose = L-ribulose [RHEA:14821]
Step 2 of 3: ribulokinase (EC 2.7.1.16). Genes: araB (FE782_05845, A0A5R9GEU9)
  L-ribulose + ATP = L-ribulose 5-phosphate + ADP + H(+) [RHEA:22072]
  D-ribulose + ATP = D-ribulose 5-phosphate + ADP + H(+) [RHEA:17601]
